Organism: [Borrelia] chilensis. Proteins placed by automatic annotation (unreviewed entries).

Member: phosphatidylglycerol--prolipoprotein diacylglyceryl transferase (EC 2.5.1.145). Genes: lgt (OY14_01770, A0A0A7UVE1)
  L-cysteinyl-[prolipoprotein] + a 1,2-diacyl-sn-glycero-3-phospho-(1'-sn-glycerol) = an S-1,2-diacyl-sn-glyceryl-L-cysteinyl-[prolipoprotein] + sn-glycerol 1-phosphate + H(+) [RHEA:56712]

Pathway: lipoprotein biosynthesis (diacylglyceryl transfer) (protein modification) in [Borrelia] chilensis.
